Organism: Chroogloeocystis siderophila 5.2 s.c.1. Proteins placed by automatic annotation (unreviewed entries).

Sub-pathway: 7,8-dihydroneopterin triphosphate from GTP
Step 1 of 1: GTP cyclohydrolase I (EC 3.5.4.16). Genes: folE (NIES1031_20250, A0A1U7HG04)
  GTP + H2O = 7,8-dihydroneopterin 3'-triphosphate + formate + H(+) [RHEA:17473]

Pathway: 7,8-dihydroneopterin triphosphate biosynthesis (cofactor biosynthesis) in Chroogloeocystis siderophila 5.2 s.c.1.
